Organism: Oryza sativa Indica Group
Source: PlantRegMap
Method: promoter scan with the factor's binding motif, no further support

Genes with the motif in their promoter (279):
BGIOSGA000189, BGIOSGA000429, BGIOSGA000683, BGIOSGA000739, BGIOSGA000794, BGIOSGA001074, BGIOSGA001210, BGIOSGA001283, BGIOSGA001328, BGIOSGA001624, BGIOSGA001780, BGIOSGA001890, BGIOSGA001936, BGIOSGA002010, BGIOSGA002424, BGIOSGA002539, BGIOSGA002902, BGIOSGA002932, BGIOSGA002958, BGIOSGA003130, BGIOSGA003186, BGIOSGA003452, BGIOSGA003474, BGIOSGA003515, BGIOSGA003534,
BGIOSGA003574, BGIOSGA003735, BGIOSGA003775, BGIOSGA003959, BGIOSGA004131, BGIOSGA004780, BGIOSGA004851, BGIOSGA004898, BGIOSGA005260, BGIOSGA005799, BGIOSGA006058, BGIOSGA006216, BGIOSGA006229, BGIOSGA006234, BGIOSGA006260, BGIOSGA006354, BGIOSGA006408, BGIOSGA006749, BGIOSGA006822, BGIOSGA006891, BGIOSGA007071, BGIOSGA007324, BGIOSGA007407, BGIOSGA007460, BGIOSGA007461,
BGIOSGA007479, BGIOSGA007784, BGIOSGA008068, BGIOSGA008491, BGIOSGA008649, BGIOSGA009031, BGIOSGA009085, BGIOSGA009186, BGIOSGA009405, BGIOSGA009521, BGIOSGA009606, BGIOSGA009661, BGIOSGA009791, BGIOSGA009962, BGIOSGA010081, BGIOSGA010146, BGIOSGA010205, BGIOSGA010293, BGIOSGA010456, BGIOSGA010471, BGIOSGA010483, BGIOSGA010532, BGIOSGA010567, BGIOSGA010627, BGIOSGA010766,
BGIOSGA010782, BGIOSGA010889, BGIOSGA011327, BGIOSGA011337, BGIOSGA011510, BGIOSGA011587, BGIOSGA011685, BGIOSGA012075, BGIOSGA012316, BGIOSGA012372, BGIOSGA012430, BGIOSGA012589, BGIOSGA012862, BGIOSGA012868, BGIOSGA012937, BGIOSGA013199, BGIOSGA013212, BGIOSGA013506, BGIOSGA013615, BGIOSGA013689, BGIOSGA014016, BGIOSGA014095, BGIOSGA014223, BGIOSGA014226, BGIOSGA014228,
BGIOSGA014623, BGIOSGA014685, BGIOSGA014944, BGIOSGA015010, BGIOSGA015042, BGIOSGA015171, BGIOSGA015189, BGIOSGA015240, BGIOSGA015272, BGIOSGA015298, BGIOSGA015299, BGIOSGA015502, BGIOSGA015648, BGIOSGA015675, BGIOSGA016062, BGIOSGA016093, BGIOSGA016153, BGIOSGA016459, BGIOSGA016640, BGIOSGA017007, BGIOSGA017259, BGIOSGA017863, BGIOSGA017913, BGIOSGA018268, BGIOSGA018483,
BGIOSGA018776, BGIOSGA018843, BGIOSGA018870, BGIOSGA018949, BGIOSGA018955, BGIOSGA018977, BGIOSGA019276, BGIOSGA019324, BGIOSGA019460, BGIOSGA019557, BGIOSGA019844, BGIOSGA019936, BGIOSGA019990, BGIOSGA020575, BGIOSGA020802, BGIOSGA020805, BGIOSGA020897, BGIOSGA020984, BGIOSGA021163, BGIOSGA021500, BGIOSGA021519, BGIOSGA021793, BGIOSGA021794, BGIOSGA021855, BGIOSGA021906,
BGIOSGA022041, BGIOSGA022051, BGIOSGA022237, BGIOSGA022313, BGIOSGA022490, BGIOSGA022612, BGIOSGA022643, BGIOSGA023141, BGIOSGA023144, BGIOSGA023857, BGIOSGA024012, BGIOSGA024102, BGIOSGA024184, BGIOSGA024324, BGIOSGA024342, BGIOSGA024463, BGIOSGA024805, BGIOSGA024971, BGIOSGA024987, BGIOSGA024988, BGIOSGA025110, BGIOSGA025304, BGIOSGA025440, BGIOSGA025617, BGIOSGA025650,
BGIOSGA025790, BGIOSGA025884, BGIOSGA025945, BGIOSGA025946, BGIOSGA026094, BGIOSGA026265, BGIOSGA026296, BGIOSGA026665, BGIOSGA026954, BGIOSGA027120, BGIOSGA027123, BGIOSGA027300, BGIOSGA027323, BGIOSGA027417, BGIOSGA027505, BGIOSGA027546, BGIOSGA027548, BGIOSGA027600, BGIOSGA027638, BGIOSGA027829, BGIOSGA027831, BGIOSGA027915, BGIOSGA028003, BGIOSGA028333, BGIOSGA028340,
BGIOSGA028570, BGIOSGA028669, BGIOSGA029125, BGIOSGA029668, BGIOSGA029677, BGIOSGA029765, BGIOSGA029963, BGIOSGA030157, BGIOSGA030213, BGIOSGA030238, BGIOSGA030649, BGIOSGA030783, BGIOSGA030882, BGIOSGA030891, BGIOSGA031247, BGIOSGA031578, BGIOSGA031681, BGIOSGA031771, BGIOSGA031776, BGIOSGA031815, BGIOSGA031939, BGIOSGA032300, BGIOSGA032324, BGIOSGA032345, BGIOSGA032483,
BGIOSGA032738, BGIOSGA032763, BGIOSGA032810, BGIOSGA032999, BGIOSGA033476, BGIOSGA033599, BGIOSGA033827, BGIOSGA033886, BGIOSGA033900, BGIOSGA034165, BGIOSGA034442, BGIOSGA034509, BGIOSGA034888, BGIOSGA034897, BGIOSGA035032, BGIOSGA035193, BGIOSGA035256, BGIOSGA035260, BGIOSGA035642, BGIOSGA035814, BGIOSGA035994, BGIOSGA036415, BGIOSGA036483, BGIOSGA036485, BGIOSGA036593,
BGIOSGA037039, BGIOSGA037127, BGIOSGA037219, BGIOSGA037316, BGIOSGA037331, BGIOSGA037338, BGIOSGA037594, BGIOSGA037599, BGIOSGA037624, BGIOSGA037852, BGIOSGA037938, BGIOSGA037947, BGIOSGA038033, BGIOSGA038139, BGIOSGA038200, BGIOSGA038439, BGIOSGA038445, BGIOSGA038467, BGIOSGA038630, BGIOSGA038952, BGIOSGA039063, BGIOSGA039177, BGIOSGA039438, BGIOSGA039529, BGIOSGA039554,
BGIOSGA039923, BGIOSGA040639, BGIOSGA040727, BGIOSGA040742

Regulon: BGIOSGA016339 targets
